Organism: Carpinus fangiana
Source: MapMan bin assignment (PLAZA 5.0)

Genes assigned to this bin (1):
- Cfa019042

MapMan bin: Cellular respiration > oxidative phosphorylation > cytochrome c oxidase complex > accessory assembly components > component COX14
Identifier: 2.4.5.2.2
Parent bin: Cellular respiration > oxidative phosphorylation > cytochrome c oxidase complex > accessory assembly components
